Organism: Maribacter litoralis. Proteins placed by automatic annotation (unreviewed entries).

Sub-pathway: FMN from riboflavin (ATP route)
Step 1 of 1: riboflavin kinase (EC 2.7.1.26); FAD synthase (EC 2.7.7.2). Genes: MARI151_30228 (A0A653SBE2)
  riboflavin + ATP = FMN + ADP + H(+) [RHEA:14357]
  FMN + ATP + H(+) = FAD + diphosphate [RHEA:17237]

Pathway: FMN biosynthesis (cofactor biosynthesis) in Maribacter litoralis.
